Circadian rhythm - fly - Siniperca chuatsi (mandarin fish)
KEGG pathway schu04711
Organism: Siniperca chuatsi (mandarin fish) (Eukaryotes > Animals > Fishes > other Teleostei)
The steps and any description are KEGG's general ones. This genome's genes are matched to them by orthology.
Class: Organismal Systems > Environmental adaptation

[Interactions and regulation (reference wiring, genes placed by orthology)]
* csnk1e/122868613 [CSNK1E] phosphorylates per2/122878475 [PER2].
* per2/122878475 [PER2] activates the complex of csnk1e/122868613 [CSNK1E] + per2/122878475 [PER2].
* The complex of csnk1e/122868613 [CSNK1E] + per2/122878475 [PER2] changes state to the complex of csnk1e/122868613 [CSNK1E] + per2/122878475 [PER2].
* The complex of csnk1e/122868613 [CSNK1E] + per2/122878475 [PER2] changes state to the complex of csnk1e/122868613 [CSNK1E] + per2/122878475 [PER2].
* The complex of csnk1e/122868613 [CSNK1E] + per2/122878475 [PER2] inhibits the complex of bmal1a/bmal1b/122871563 [ARNTL] + clockb/clocka.
* The complex of bmal1a/bmal1b/122871563 [ARNTL] + clockb/clocka induces expression of per2/122878475 [PER2] and dbpa group (dbpa, hlfa, dbpb, 122867612 [HLF]).
* dbpa group induces expression of clockb/clocka and bmal1a/bmal1b/122871563 [ARNTL].
* The complex of lsm12b + atxn2l/atxn2/122867954 [ATXN2] indirectly activates per2/122878475 [PER2].

[Genes]
* clockb (122873230): clock circadian regulator b [K02223; EC 2.3.1.48]
* clocka (122877333): circadian locomoter output cycles protein kaput isoform X1 [K02223; EC 2.3.1.48]
* 122871563: aryl hydrocarbon receptor nuclear translocator-like protein 2 isoform X1 [K02296]
* bmal1a (122874518): aryl hydrocarbon receptor nuclear translocator-like 1a isoform X1 [K02296]
* bmal1b (122877340): LOW QUALITY PROTEIN: aryl hydrocarbon receptor nuclear translocator-like 1b [K02296]
* 122878475: period circadian protein 2 [K02633]
* per2 (122886663): period circadian protein 2 [K02633]
* gsk3ba (122885418): glycogen synthase kinase-3 beta isoform X1 [K03083; EC 2.7.11.26]
* csnk1e (122867676): casein kinase I isoform X1 [K08960; EC 2.7.11.1]
* 122868613: casein kinase I [K08960; EC 2.7.11.1]
* dbpa (122864351): D site albumin promoter binding protein a [K09057]
* 122867612: hepatic leukemia factor-like isoform X1 [K09057]
* hlfa (122868694): HLF transcription factor, PAR bZIP family member a [K09057]
* dbpb (122881037): D site albumin promoter binding protein b isoform X1 [K09057]
* 122867954: ataxin-2 [K23625]
* atxn2l (122869028): ataxin-2 [K23625]
* atxn2 (122876923): ataxin-2 [K23625]
* lsm12b (122867149): protein LSM12 [K23643]
